One subsystem of EMBL GEMs Marinomonas fungiae JCM 18476, a genome-scale metabolic model of Marinomonas fungiae JCM 18476: 11 reactions and 12 genes.
The model file names no subsystems; reactions are grouped by the subsystem or pathway that their identifiers have in BiGG, VMH, KEGG or MetaCyc, so a group may be only a fragment of its pathway.

1. D-alanine-D-alanine dipeptidase, EC 3.4.13.22
   D-Alanyl-D-alanine + H2O → 2 D-Alanine  (cytosol)
   Genes: WP_055462719.1

2. L-alanyl-gamma-L-glutamate peptidase, EC 3.4.13.18
   L-alanine-L-glutamate + H2O → L-Alanine + L-Glutamate  (cytosol)
   Genes: WP_055462940.1

3. Murein D,D-endopeptidase (murein4px4px4p) (periplasm)
   H2O + Three disacharide linked murein units (tetrapeptide crosslinked tetrapeptide (A2pm->D-ala) & tetrapeptide corsslinked tetrapeptide (A2pm->D-ala)) (middle of chain) → Three disacharide linked murein units (tetrapeptide crosslinked tetrapeptide (A2pm->D-ala), one uncrosslinked tetrapaptide) (middle of chain)  (periplasm)

4. Murein lytic transglycosylase (murein4px4p4p) (periplasm)
   Three disacharide linked murein units (tetrapeptide crosslinked tetrapeptide (A2pm->D-ala), one uncrosslinked tetrapaptide) (middle of chain) → N-Acetyl-D-glucosamine(anhydrous)N-Acetylmuramyl-tetrapeptide + Two disacharide linked murein units, tetrapeptide corsslinked tetrapeptide (A2pm->D-ala) (middle of chain)  (periplasm)
   Genes: WP_055461225.1 or WP_055461349.1 or WP_055463594.1 or WP_055464755.1

5. N-Acetyl-D-glucosamine(anhydrous)N-Acetylmuramyl-tetrapeptide amidase (periplasm)
   N-Acetyl-D-glucosamine(anhydrous)N-Acetylmuramyl-tetrapeptide + H2O → L-alanine-D-glutamate-meso-2,6-diaminoheptanedioate-D-alanine + N-Acetyl-D-glucosamine(anhydrous)N-Acetylmuramic acid  (periplasm)
   Genes: WP_055464244.1

6. Murein D,D-endopeptidase (murein4px4p) (periplasm)
   H2O + Two disacharide linked murein units, tetrapeptide corsslinked tetrapeptide (A2pm->D-ala) (middle of chain) → Two linked disacharide tetrapeptide murein units (uncrosslinked, middle of chain)  (periplasm)

7. Murein lytic transglycosylase (murein4p4p) (periplasm)
   Two linked disacharide tetrapeptide murein units (uncrosslinked, middle of chain) → 2 N-Acetyl-D-glucosamine(anhydrous)N-Acetylmuramyl-tetrapeptide  (periplasm)
   Genes: WP_055461225.1 or WP_055461349.1 or WP_055463594.1 or WP_055464755.1

8. Murein L,D-endopeptidase (murein5px3p) (periplasm)
   H2O + Two disacharide linked murein units, pentapeptide corsslinked tripeptide (A2pm->A2pm) (middle of chain) → Two linked disacharide pentapeptide and tripeptide murein units (uncrosslinked, middle of chain)  (periplasm)
   Genes: WP_055461659.1 or WP_055462068.1 or WP_055462192.1 or WP_055462890.1 or WP_055464744.1

9. Murein lytic transglycosylase (murein4p3p) (periplasm)
   Two linked disacharide tetrapeptide and tripeptide murein units (uncrosslinked, middle of chain) → N-Acetyl-D-glucosamine(anhydrous)N-Acetylmuramyl-tripeptide + N-Acetyl-D-glucosamine(anhydrous)N-Acetylmuramyl-tetrapeptide  (periplasm)
   Genes: WP_055461225.1 or WP_055461349.1 or WP_055463594.1 or WP_055464755.1

10. N-Acetyl-D-glucosamine(anhydrous)N-Acetylmuramyl-tripeptide amidase (periplasm)
   N-Acetyl-D-glucosamine(anhydrous)N-Acetylmuramyl-tripeptide + H2O → L-alanine-D-glutamate-meso-2,6-diaminoheptanedioate + N-Acetyl-D-glucosamine(anhydrous)N-Acetylmuramic acid  (periplasm)
   Genes: WP_055464244.1

11. Murein lytic transglycosylase (murein3p3p) (periplasm)
   Two linked disacharide tripeptide murein units (uncrosslinked, middle of chain) → 2 N-Acetyl-D-glucosamine(anhydrous)N-Acetylmuramyl-tripeptide  (periplasm)
   Genes: WP_055461225.1 or WP_055461349.1 or WP_055463594.1 or WP_055464755.1

Genes: WP_055464244.1, WP_055462719.1, WP_055462940.1, WP_055461659.1, WP_055462068.1, WP_055462192.1, WP_055462890.1, WP_055464744.1, WP_055461225.1, WP_055461349.1, WP_055463594.1, WP_055464755.1

Subsystem: Murein Recycling